# Phenylalanine metabolism - Citrobacter sp. TSA-1
KEGG pathway cib00360
Organism: Citrobacter sp. TSA-1 (Prokaryotes > Bacteria > Enterobacteria > Citrobacter)
Derived from the reference map by orthology, which does not show that the pathway is active here.
Class: Metabolism > Amino acid metabolism

[Trans-cinnamate degradation, trans-cinnamate => acetyl-CoA (module M00545, complete in this genome)]
Step 1: trans-Cinnamate => cis-3-(3-Carboxyethenyl)-3,5-cyclohexadiene-1,2-diol. trans-Cinnamate + Oxygen + NADH + H+ <=> cis-3-(3-Carboxyethenyl)-3,5-cyclohexadiene-1,2-diol + NAD+ (R06783, EC 1.14.12.19). Catalysed by 3-phenylpropionate/trans-cinnamate dioxygenase ferredoxin reductase component: HF677_006305; 3-phenylpropionate/trans-cinnamate dioxygenase subunit alpha: HF677_006325; 3-phenylpropionate/trans-cinnamate dioxygenase subunit beta: HF677_006320.
Step 2: cis-3-(3-Carboxyethenyl)-3,5-cyclohexadiene-1,2-diol => trans-2,3-Dihydroxycinnamate. cis-3-(3-Carboxyethenyl)-3,5-cyclohexadiene-1,2-diol + NAD+ <=> trans-2,3-Dihydroxycinnamate + NADH + H+ (R06785, EC 1.3.1.87). Catalysed by 2,3-dihydroxy-2,3-dihydrophenylpropionate dehydrogenase: hcaB (HF677_006310).
Step 3: From the substrate of step 1: trans-Cinnamate => trans-3-Hydroxycinnamate. Reaction R06781. No gene is listed for this step.
Step 4: trans-3-Hydroxycinnamate => trans-2,3-Dihydroxycinnamate. trans-3-Hydroxycinnamate + Oxygen + NADH + H+ <=> trans-2,3-Dihydroxycinnamate + H2O + NAD+ (R06787, EC 1.14.13.127). Catalysed by 3-(3-hydroxy-phenyl)propionate hydroxylase: HF677_018195.
Step 5: trans-2,3-Dihydroxycinnamate => 2-Hydroxy-6-ketononatrienedioate. trans-2,3-Dihydroxycinnamate + Oxygen <=> 2-Hydroxy-6-ketononatrienedioate (R06788, EC 1.13.11.16). Catalysed by 2,3-dihydroxyphenylpropionate 1,2-dioxygenase: mhpB (HF677_018190).
Step 6: 2-Hydroxy-6-ketononatrienedioate => 2-Hydroxy-2,4-pentadienoate. 2-Hydroxy-6-ketononatrienedioate + H2O <=> 2-Hydroxy-2,4-pentadienoate + Fumarate (R06789, EC 3.7.1.14). Catalysed by 2-hydroxy-6-oxonona-2,4-dienedioate hydrolase: HF677_018185.
Step 7: 2-Hydroxy-2,4-pentadienoate => 4-Hydroxy-2-oxopentanoate. 2-Hydroxy-2,4-pentadienoate + H2O <=> 4-Hydroxy-2-oxopentanoate (R02601, EC 4.2.1.80). Catalysed by 2-keto-4-pentenoate hydratase: mhpD (HF677_018180).
Step 8: 4-Hydroxy-2-oxopentanoate => Acetaldehyde. Acetaldehyde + Pyruvate <=> 4-Hydroxy-2-oxopentanoate (R00750, EC 4.1.3.39). Catalysed by 4-hydroxy 2-oxovalerate aldolase: dmpG (HF677_018170).
Step 9: Acetaldehyde <=> Acetyl-CoA. Acetaldehyde + CoA + NAD+ <=> Acetyl-CoA + NADH + H+ (R00228, EC 1.2.1.10). Catalysed by acetaldehyde dehydrogenase: HF677_018175.

[Further reactions]
(3S)-3-Hydroxyadipyl-CoA => 3-Oxoadipyl-CoA. (3S)-3-Hydroxyadipyl-CoA + NAD+ <=> 3-Oxoadipyl-CoA + NADH + H+ (R06941, EC 1.1.1.157). Catalysed by 3-hydroxybutyryl-CoA dehydrogenase: HF677_011845.
3-(2,3-Dihydroxyphenyl)propanoate => 2-Hydroxy-6-oxonona-2,4-diene-1,9-dioate. 3-(2,3-Dihydroxyphenyl)propanoate + Oxygen <=> 2-Hydroxy-6-oxonona-2,4-diene-1,9-dioate (R04376, EC 1.13.11.16). Catalysed by 2,3-dihydroxyphenylpropionate 1,2-dioxygenase: mhpB.
2-Hydroxy-6-oxonona-2,4-diene-1,9-dioate => Succinate + 2-Hydroxy-2,4-pentadienoate. 2-Hydroxy-2,4-pentadienoate + Succinate <=> 2-Hydroxy-6-oxonona-2,4-diene-1,9-dioate + H2O (R02603, EC 3.7.1.14). Catalysed by 2-hydroxy-6-oxonona-2,4-dienedioate hydrolase: HF677_018185.
3-(3-Hydroxyphenyl)propanoic acid => 3-(2,3-Dihydroxyphenyl)propanoate. 3-(3-Hydroxyphenyl)propanoic acid + Oxygen + NADH + H+ <=> 3-(2,3-Dihydroxyphenyl)propanoate + H2O + NAD+ (R06786, EC 1.14.13.127). Catalysed by 3-(3-hydroxy-phenyl)propionate hydroxylase: HF677_018195.
Phenylpropanoate => cis-3-(Carboxy-ethyl)-3,5-cyclo-hexadiene-1,2-diol. Phenylpropanoate + Oxygen + NADH + H+ <=> cis-3-(Carboxy-ethyl)-3,5-cyclo-hexadiene-1,2-diol + NAD+ (R06782, EC 1.14.12.19). Catalysed by 3-phenylpropionate/trans-cinnamate dioxygenase ferredoxin reductase component: HF677_006305; 3-phenylpropionate/trans-cinnamate dioxygenase subunit alpha: HF677_006325; 3-phenylpropionate/trans-cinnamate dioxygenase subunit beta: HF677_006320.
cis-3-(Carboxy-ethyl)-3,5-cyclo-hexadiene-1,2-diol => 3-(2,3-Dihydroxyphenyl)propanoate. cis-3-(Carboxy-ethyl)-3,5-cyclo-hexadiene-1,2-diol + NAD+ <=> 3-(2,3-Dihydroxyphenyl)propanoate + NADH + H+ (R06784, EC 1.3.1.87). Catalysed by 2,3-dihydroxy-2,3-dihydrophenylpropionate dehydrogenase: hcaB.
Phenyllactate <=> Phenylpyruvate. Phenyllactate + NAD+ <=> Phenylpyruvate + NADH + H+ (R01370, EC 1.1.1.237). Catalysed by hydroxycarboxylate dehydrogenase B: HF677_015760.
Phenylpyruvate <=> L-Phenylalanine. L-Phenylalanine + 2-Oxoglutarate <=> Phenylpyruvate + L-Glutamate (R00694, EC 2.6.1.1, 2.6.1.57, 2.6.1.9). Catalysed by aspartate aminotransferase: aspC (HF677_015200); histidinol-phosphate aminotransferase: hisC (HF677_009220); aromatic-amino-acid transaminase: tyrB (HF677_022015).
D-Phenylalanine => Phenylpyruvate. D-Phenylalanine + H2O + Quinone <=> Phenylpyruvate + Ammonia + Hydroquinone (R01374, EC 1.4.5.1). Catalysed by D-amino-acid dehydrogenase: HF677_010380.
L-Phenylalanine => N-Acetyl-L-phenylalanine. Acetyl-CoA + L-Phenylalanine <=> CoA + N-Acetyl-L-phenylalanine (R00693, EC 2.3.1.53). Catalysed by L-phenylalanine/L-methionine N-acetyltransferase: yhhY (HF677_001305).
L-Phenylalanine => 2-Phenylacetamide. L-Phenylalanine + Oxygen <=> 2-Phenylacetamide + CO2 (R00698, EC 1.11.1.21). Catalysed by catalase-peroxidase: katG (HF677_022595).
Phenyllactate <=> Phenylpyruvate. Phenyllactate + NADP+ <=> Phenylpyruvate + NADPH + H+ (R01371, EC 1.1.1.237). Catalysed by hydroxycarboxylate dehydrogenase B: HF677_015760.

[Modules complete in this genome]
Trans-cinnamate degradation, trans-cinnamate => acetyl-CoA (M00545)
